Riboflavin/FAD biosynthesis in Halocatena salina AD-1

Genome GCF_023115355.1 (Euryarchaeota); 8 of 12 orthologous groups present.

- gch3, Archaeal GTP cyclohydrolase III (COG2429; EC 3.5.4.29): MW046_RS04520 (WP_247994377.1, 253 aa), MW046_RS05180 (WP_247994497.1, 255 aa)
- ArfB, 2-amino-5-formylamino-6-ribosylaminopyrimidin-4-one 5'-monophosphate deformylase (COG1402; EC 3.5.1.102): MW046_RS08800 (WP_247992742.1, 242 aa), MW046_RS12985 (WP_247995015.1, 252 aa), MW046_RS16105 (WP_247995558.1, 245 aa)
- RibD2, 5-amino-6-(5-phosphoribosylamino)uracil reductase (COG1985; EC 1.1.1.193): MW046_RS00455 (WP_247993612.1, 220 aa)
- RibB, 3,4-dihydroxy-2-butanone 4-phosphate synthase (COG0108; EC 4.1.99.12): MW046_RS09035 (WP_247992786.1, 222 aa)
- RibE, 6,7-dimethyl-8-ribityllumazine synthase (COG0054; EC 2.5.1.78): MW046_RS05575 (WP_247994570.1, 135 aa)
- RibC, Riboflavin synthase (COG0307; EC 2.5.1.9): MW046_RS01165 (WP_247993744.1, 218 aa)
- RifK, Archaeal riboflavin kinase (COG1339; EC 2.7.1.161): MW046_RS09040 (WP_247992787.1, 232 aa)
- RibL, FAD synthase (COG0615; EC 2.7.7.2): MW046_RS05565 (WP_247994568.1, 141 aa)
Not found in this genome: ribA (COG0807), RibD1 (COG0117), RibCA (COG1731), RibF1 (COG0196)
